2755382.3 (emmamglass/ProbioticsAndWomensHealth): Arachidonic acid metabolism
Organism: Nocardia huaxiensis
7 reactions and 5 genes.
The model file names no subsystems; reactions are grouped by the subsystem or pathway that their identifiers have in BiGG, VMH, KEGG or MetaCyc, so a group may be only a fragment of its pathway.
The model names genes by KEGG entries, such as tbh:Tbon_07320. These are probably homologs, not this organism's own genes.

- 5,6-DHET => 5,6-EET + H2O in the cytosol. 5,6-EET hydrolase (EC 3.3.2.10), encoded by tbh:Tbon_07320.
- 11,12-DHET => 11,12-EET + H2O in the cytosol. 11,12-EET hydrolase (EC 3.3.2.10), encoded by tbh:Tbon_07320.
- 8,9-DHET => 8,9-EET + H2O in the cytosol. 8,9-EET hydrolase (EC 3.3.2.10), encoded by tbh:Tbon_07320.
- 14,15-DHET => 14,15-EET + H2O in the cytosol. 14,15-EET hydrolase (EC 3.3.2.10), encoded by tbh:Tbon_07320.
- Dinoprostone + NADPH + H+ <=> PGF2a + NADP in the cytosol. (5Z,13E)-(15S)-9alpha,11alpha,15-trihydroxyprosta-5,13- (EC 1.1.1.184, 1.1.1.189), encoded by ccro:CMC5_043940 or scu:SCE1572_17400.
- 15(S)-HPETE + 2 GSH => 15(S)-HETE + H2O + Oxidized glutathione in the cytosol. Glutathione: 15-HPETE oxidoreductase (EC 1.11.1.9), encoded by paro:CUV01_17885 or nsr:NS506_00433.
- 5(S)-HPETE + 2 GSH => 5-HETE + H2O + Oxidized glutathione in the cytosol. Glutathione: 5-HPETE oxidoreductase (EC 1.11.1.9), encoded by paro:CUV01_17885 or nsr:NS506_00433.

Genes: tbh:Tbon_07320, ccro:CMC5_043940, scu:SCE1572_17400, paro:CUV01_17885, nsr:NS506_00433